Organism: Setaria italica
Source: PlantRegMap
Method: promoter scan with the factor's binding motif, no further support

Genes with the motif in their promoter (375):
Seita.6G032800, Seita.5G100900, Seita.1G143100, Seita.9G090300, Seita.3G265200, Seita.9G035500, Seita.5G326300, Seita.9G322900, Seita.2G396600, Seita.3G093100, Seita.7G142300, Seita.6G099900, Seita.3G186800, Seita.6G003800, Seita.1G090700, Seita.8G004500, Seita.2G432200, Seita.3G122800, Seita.9G417800, Seita.6G112600, Seita.9G159700, Seita.7G109300, Seita.8G184200, Seita.9G492400, Seita.5G191600,
Seita.1G361900, Seita.7G308200, Seita.7G052800, Seita.2G138900, Seita.4G235900, Seita.3G233400, Seita.8G128200, Seita.1G120700, Seita.3G268800, Seita.5G155700, Seita.1G026700, Seita.7G330200, Seita.1G086600, Seita.1G120200, Seita.5G085800, Seita.4G212700, Seita.5G305500, Seita.9G464100, Seita.3G002900, Seita.5G032900, Seita.9G139100, Seita.7G025700, Seita.9G546700, Seita.9G165200, Seita.7G080000,
Seita.3G400000, Seita.9G534500, Seita.2G419000, Seita.9G007800, Seita.9G234600, Seita.1G058100, Seita.4G169100, Seita.8G057000, Seita.6G201600, Seita.5G417000, Seita.8G051900, Seita.1G134300, Seita.4G172600, Seita.1G078000, Seita.1G026600, Seita.6G041900, Seita.5G215300, Seita.5G461800, Seita.7G138800, Seita.4G201200, Seita.7G242000, Seita.4G186400, Seita.7G168500, Seita.7G230400, Seita.7G284700,
Seita.1G149400, Seita.8G062400, Seita.9G470600, Seita.4G018000, Seita.9G002300, Seita.4G104000, Seita.9G143600, Seita.5G403700, Seita.1G038500, Seita.8G046600, Seita.3G137600, Seita.1G122800, Seita.6G006600, Seita.9G454400, Seita.9G236500, Seita.9G189600, Seita.3G306600, Seita.5G467600, Seita.5G133900, Seita.4G057600, Seita.8G121400, Seita.4G021800, Seita.6G177500, Seita.5G327200, Seita.4G178700,
Seita.2G174500, Seita.5G389100, Seita.2G332700, Seita.7G154100, Seita.1G217400, Seita.5G448400, Seita.3G055000, Seita.5G466800, Seita.6G093300, Seita.1G271400, Seita.4G086100, Seita.5G402400, Seita.2G174700, Seita.8G111700, Seita.9G001200, Seita.3G060300, Seita.7G018800, Seita.9G323100, Seita.2G337300, Seita.6G027600, Seita.9G183800, Seita.5G356700, Seita.2G046900, Seita.6G120600, Seita.2G380400,
Seita.8G121300, Seita.9G249200, Seita.7G131700, Seita.1G059000, Seita.6G246800, Seita.8G208000, Seita.6G244300, Seita.6G032400, Seita.8G181600, Seita.3G092900, Seita.4G096000, Seita.1G120900, Seita.5G137400, Seita.5G028300, Seita.3G270300, Seita.1G352400, Seita.9G300000, Seita.9G281300, Seita.7G300800, Seita.5G001600, Seita.2G238000, Seita.2G170800, Seita.8G137800, Seita.8G242900, Seita.5G369000,
Seita.4G115100, Seita.9G227900, Seita.3G363100, Seita.8G145700, Seita.9G277200, Seita.9G115000, Seita.2G233500, Seita.7G092200, Seita.4G130600, Seita.5G309400, Seita.5G011700, Seita.2G431300, Seita.7G247900, Seita.5G178000, Seita.7G102600, Seita.5G220600, Seita.4G003200, Seita.9G047200, Seita.4G231700, Seita.9G333500, Seita.6G233900, Seita.1G355500, Seita.5G330600, Seita.7G031700, Seita.9G255600,
Seita.1G322700, Seita.3G049700, Seita.5G343800, Seita.9G259100, Seita.3G166400, Seita.2G069800, Seita.2G075800, Seita.4G197500, Seita.9G483100, Seita.5G279900, Seita.9G328100, Seita.1G060600, Seita.1G316800, Seita.2G070100, Seita.2G294100, Seita.1G007600, Seita.5G371600, Seita.3G253700, Seita.2G310800, Seita.5G301400, Seita.2G291000, Seita.9G558400, Seita.7G089200, Seita.7G263700, Seita.8G133400,
Seita.8G113000, Seita.7G005300, Seita.4G195300, Seita.2G029000, Seita.7G137800, Seita.1G021300, Seita.2G135500, Seita.3G043300, Seita.5G133500, Seita.1G185200, Seita.2G174200, Seita.5G009800, Seita.8G232100, Seita.3G083300, Seita.6G118200, Seita.1G276100, Seita.5G296700, Seita.4G284700, Seita.9G011300, Seita.1G103200, Seita.9G229300, Seita.7G309800, Seita.6G107000, Seita.6G117300, Seita.6G049200,
Seita.3G101600, Seita.2G103800, Seita.1G136500, Seita.7G213200, Seita.2G066700, Seita.6G003600, Seita.8G084600, Seita.1G237000, Seita.3G064400, Seita.8G094700, Seita.7G293600, Seita.5G052800, Seita.5G122600, Seita.9G023600, Seita.1G357100, Seita.2G164500, Seita.2G218700, Seita.5G208400, Seita.1G156600, Seita.2G148900, Seita.1G215300, Seita.1G241200, Seita.7G278900, Seita.9G144600, Seita.3G229900,
Seita.3G194800, Seita.8G246100, Seita.4G120900, Seita.9G203200, Seita.9G446900, Seita.1G290000, Seita.8G107900, Seita.3G004900, Seita.9G577600, Seita.8G024700, Seita.9G007700, Seita.3G001500, Seita.2G250400, Seita.7G081500, Seita.6G030800, Seita.5G172900, Seita.1G198100, Seita.1G119800, Seita.5G081300, Seita.7G112600, Seita.2G229000, Seita.4G080200, Seita.2G358500, Seita.9G020100, Seita.6G198400,
Seita.7G006100, Seita.8G111800, Seita.5G274900, Seita.2G327100, Seita.2G236300, Seita.5G156700, Seita.2G424500, Seita.3G303700, Seita.7G222400, Seita.6G173600, Seita.9G387700, Seita.6G098100, Seita.9G560500, Seita.3G082400, Seita.4G127100, Seita.2G348100, Seita.2G180400, Seita.1G367200, Seita.6G202500, Seita.7G035400, Seita.9G090200, Seita.6G058700, Seita.9G268500, Seita.8G217400, Seita.5G306200,
Seita.1G269200, Seita.4G120500, Seita.4G113400, Seita.6G024800, Seita.8G033900, Seita.3G108400, Seita.4G188300, Seita.5G326200, Seita.3G286400, Seita.1G062700, Seita.7G133500, Seita.8G226200, Seita.1G364800, Seita.9G545000, Seita.2G175700, Seita.1G207500, Seita.8G100800, Seita.4G249800, Seita.5G424000, Seita.8G090200, Seita.2G224600, Seita.7G295400, Seita.2G442300, Seita.8G016700, Seita.5G203300,
Seita.9G028400, Seita.5G095200, Seita.3G246300, Seita.7G210400, Seita.5G258000, Seita.9G475700, Seita.4G092500, Seita.7G154200, Seita.1G339500, Seita.7G323900, Seita.8G140600, Seita.7G023700, Seita.9G106700, Seita.8G151500, Seita.1G212300, Seita.1G129900, Seita.1G035800, Seita.2G146800, Seita.3G141000, Seita.9G340300, Seita.8G043900, Seita.3G083700, Seita.2G129500, Seita.9G160000, Seita.1G268800,
Seita.7G254400, Seita.1G078600, Seita.7G037800, Seita.5G050200, Seita.4G108300, Seita.5G023000, Seita.3G278800, Seita.8G111200, Seita.9G338300, Seita.7G269800, Seita.1G135800, Seita.4G288400, Seita.6G071000, Seita.6G001400, Seita.2G363000, Seita.9G401100, Seita.7G075000, Seita.9G064700, Seita.9G117400, Seita.5G085700, Seita.9G516700, Seita.1G072400, Seita.6G172600, Seita.3G205400, Seita.4G015600

Regulon: Seita.5G087200 targets
